Agmatine biosynthesis in Stieleria varia

Class: Amine and polyamine biosynthesis. Proteins placed by automatic annotation (unreviewed entries).

Sub-pathway: agmatine from L-arginine
Step 1 of 1: arginine decarboxylase (EC 4.1.1.19). Genes: speA (Pla52n_56960, A0A5C6A3M9)
  L-arginine + H(+) = agmatine + CO2 [RHEA:17641]
